L-valine biosynthesis in Monascus purpureus

Class: Amino-acid biosynthesis. Proteins placed by automatic annotation (unreviewed entries).

Sub-pathway: L-valine from pyruvate
Step 1 of 4: acetolactate synthase (EC 2.2.1.6). Genes: ILV2 (MPDQ_003562, A0A507QL63)
  2 pyruvate + H(+) = (2S)-2-acetolactate + CO2 [RHEA:25249]
Step 2 of 4: ketol-acid reductoisomerase (NADP(+)) (EC 1.1.1.86); ketol-acid reductoisomerase [NAD(P)(+)] (EC 1.1.1.383). Genes: ILV5 (MPDQ_000341, A0A507QSC6)
  (2R)-2,3-dihydroxy-3-methylbutanoate + NADP(+) = (2S)-2-acetolactate + NADPH + H(+) [RHEA:22068]
  (2R,3R)-2,3-dihydroxy-3-methylpentanoate + NADP(+) = (S)-2-ethyl-2-hydroxy-3-oxobutanoate + NADPH + H(+) [RHEA:13493]
Step 3 of 4: dihydroxy-acid dehydratase (EC 4.2.1.9). Genes: MPDQ_004809 (A0A507QLC9)
  (2R)-2,3-dihydroxy-3-methylbutanoate = 3-methyl-2-oxobutanoate + H2O [RHEA:24809]
  (2R,3R)-2,3-dihydroxy-3-methylpentanoate = (S)-3-methyl-2-oxopentanoate + H2O [RHEA:27694]
Step 3 of 4: dihydroxy-acid dehydratase (EC 4.2.1.9). Genes: ILV3 (MPDQ_008111, A0A507QSG1)
  (2R,3R)-2,3-dihydroxy-3-methylpentanoate = (S)-3-methyl-2-oxopentanoate + H2O [RHEA:27694]
  (2R)-2,3-dihydroxy-3-methylbutanoate = 3-methyl-2-oxobutanoate + H2O [RHEA:24809]

Not placed at a step:
Other members. Genes: ILV6 (MPDQ_001277, A0A507QPW6)
